Organism: Citrus clementina
Source: PlantRegMap
Method: promoter scan with the factor's binding motif, no further support

Genes with the motif in their promoter (791):
Ciclev10000066m.g, Ciclev10000069m.g, Ciclev10000080m.g, Ciclev10000086m.g, Ciclev10000115m.g, Ciclev10000146m.g, Ciclev10000159m.g, Ciclev10000172m.g, Ciclev10000175m.g, Ciclev10000233m.g, Ciclev10000296m.g, Ciclev10000421m.g, Ciclev10000541m.g, Ciclev10000704m.g, Ciclev10000813m.g, Ciclev10000835m.g, Ciclev10000855m.g, Ciclev10000889m.g, Ciclev10000891m.g, Ciclev10000921m.g, Ciclev10001058m.g, Ciclev10001214m.g, Ciclev10001219m.g, Ciclev10001232m.g, Ciclev10001299m.g,
Ciclev10001305m.g, Ciclev10001325m.g, Ciclev10001334m.g, Ciclev10001355m.g, Ciclev10001394m.g, Ciclev10001407m.g, Ciclev10001417m.g, Ciclev10001428m.g, Ciclev10001495m.g, Ciclev10001509m.g, Ciclev10001597m.g, Ciclev10001630m.g, Ciclev10001766m.g, Ciclev10001767m.g, Ciclev10001773m.g, Ciclev10001803m.g, Ciclev10001818m.g, Ciclev10001847m.g, Ciclev10001886m.g, Ciclev10001892m.g, Ciclev10002009m.g, Ciclev10002041m.g, Ciclev10002090m.g, Ciclev10002205m.g, Ciclev10002229m.g,
Ciclev10002354m.g, Ciclev10002423m.g, Ciclev10002428m.g, Ciclev10002504m.g, Ciclev10002538m.g, Ciclev10002552m.g, Ciclev10002560m.g, Ciclev10002675m.g, Ciclev10002694m.g, Ciclev10002733m.g, Ciclev10002791m.g, Ciclev10002804m.g, Ciclev10002817m.g, Ciclev10002879m.g, Ciclev10002938m.g, Ciclev10002994m.g, Ciclev10003012m.g, Ciclev10003057m.g, Ciclev10003095m.g, Ciclev10003203m.g, Ciclev10003221m.g, Ciclev10003225m.g, Ciclev10003259m.g, Ciclev10003263m.g, Ciclev10003276m.g,
Ciclev10003339m.g, Ciclev10003342m.g, Ciclev10003346m.g, Ciclev10003379m.g, Ciclev10003415m.g, Ciclev10003429m.g, Ciclev10003432m.g, Ciclev10003449m.g, Ciclev10003476m.g, Ciclev10003491m.g, Ciclev10003495m.g, Ciclev10003505m.g, Ciclev10003530m.g, Ciclev10003619m.g, Ciclev10003625m.g, Ciclev10003643m.g, Ciclev10003705m.g, Ciclev10003738m.g, Ciclev10003785m.g, Ciclev10003823m.g, Ciclev10003827m.g, Ciclev10003846m.g, Ciclev10003868m.g, Ciclev10003971m.g, Ciclev10003996m.g,
Ciclev10004026m.g, Ciclev10004034m.g, Ciclev10004065m.g, Ciclev10004097m.g, Ciclev10004118m.g, Ciclev10004132m.g, Ciclev10004152m.g, Ciclev10004207m.g, Ciclev10004216m.g, Ciclev10004238m.g, Ciclev10004302m.g, Ciclev10004328m.g, Ciclev10004329m.g, Ciclev10004374m.g, Ciclev10004380m.g, Ciclev10004497m.g, Ciclev10004584m.g, Ciclev10004585m.g, Ciclev10004649m.g, Ciclev10004776m.g, Ciclev10004873m.g, Ciclev10005073m.g, Ciclev10005123m.g, Ciclev10005129m.g, Ciclev10005298m.g,
Ciclev10005361m.g, Ciclev10005369m.g, Ciclev10005512m.g, Ciclev10005640m.g, Ciclev10005641m.g, Ciclev10005818m.g, Ciclev10005872m.g, Ciclev10005943m.g, Ciclev10005973m.g, Ciclev10006063m.g, Ciclev10006115m.g, Ciclev10006137m.g, Ciclev10006223m.g, Ciclev10006241m.g, Ciclev10006275m.g, Ciclev10006293m.g, Ciclev10006393m.g, Ciclev10006478m.g, Ciclev10006480m.g, Ciclev10006484m.g, Ciclev10006561m.g, Ciclev10006642m.g, Ciclev10006648m.g, Ciclev10006692m.g, Ciclev10006705m.g,
Ciclev10006706m.g, Ciclev10006717m.g, Ciclev10006721m.g, Ciclev10006738m.g, Ciclev10006785m.g, Ciclev10006891m.g, Ciclev10006893m.g, Ciclev10006974m.g, Ciclev10007024m.g, Ciclev10007030m.g, Ciclev10007134m.g, Ciclev10007185m.g, Ciclev10007255m.g, Ciclev10007261m.g, Ciclev10007340m.g, Ciclev10007471m.g, Ciclev10007546m.g, Ciclev10007642m.g, Ciclev10007737m.g, Ciclev10007753m.g, Ciclev10007764m.g, Ciclev10007818m.g, Ciclev10007883m.g, Ciclev10007892m.g, Ciclev10007902m.g,
Ciclev10007916m.g, Ciclev10007978m.g, Ciclev10007989m.g, Ciclev10008029m.g, Ciclev10008099m.g, Ciclev10008106m.g, Ciclev10008116m.g, Ciclev10008411m.g, Ciclev10008445m.g, Ciclev10008473m.g, Ciclev10008480m.g, Ciclev10008518m.g, Ciclev10008537m.g, Ciclev10008689m.g, Ciclev10008839m.g, Ciclev10009035m.g, Ciclev10009066m.g, Ciclev10009109m.g, Ciclev10009204m.g, Ciclev10009319m.g, Ciclev10009329m.g, Ciclev10009344m.g, Ciclev10009448m.g, Ciclev10009594m.g, Ciclev10009808m.g,
Ciclev10009812m.g, Ciclev10009827m.g, Ciclev10009866m.g, Ciclev10009973m.g, Ciclev10009985m.g, Ciclev10009986m.g, Ciclev10010008m.g, Ciclev10010014m.g, Ciclev10010135m.g, Ciclev10010158m.g, Ciclev10010166m.g, Ciclev10010168m.g, Ciclev10010169m.g, Ciclev10010175m.g, Ciclev10010183m.g, Ciclev10010193m.g, Ciclev10010228m.g, Ciclev10010291m.g, Ciclev10010332m.g, Ciclev10010391m.g, Ciclev10010392m.g, Ciclev10010417m.g, Ciclev10010420m.g, Ciclev10010459m.g, Ciclev10010493m.g,
Ciclev10010497m.g, Ciclev10010500m.g, Ciclev10010522m.g, Ciclev10010526m.g, Ciclev10010564m.g, Ciclev10010568m.g, Ciclev10010578m.g, Ciclev10010587m.g, Ciclev10010717m.g, Ciclev10010719m.g, Ciclev10010742m.g, Ciclev10010758m.g, Ciclev10010774m.g, Ciclev10010775m.g, Ciclev10010896m.g, Ciclev10010916m.g, Ciclev10010918m.g, Ciclev10010926m.g, Ciclev10010953m.g, Ciclev10010961m.g, Ciclev10010996m.g, Ciclev10011020m.g, Ciclev10011082m.g, Ciclev10011139m.g, Ciclev10011153m.g,
Ciclev10011169m.g, Ciclev10011241m.g, Ciclev10011283m.g, Ciclev10011285m.g, Ciclev10011348m.g, Ciclev10011570m.g, Ciclev10011710m.g, Ciclev10011878m.g, Ciclev10011905m.g, Ciclev10011932m.g, Ciclev10011995m.g, Ciclev10012026m.g, Ciclev10012066m.g, Ciclev10012099m.g, Ciclev10012177m.g, Ciclev10012247m.g, Ciclev10012274m.g, Ciclev10012320m.g, Ciclev10012473m.g, Ciclev10012589m.g, Ciclev10012602m.g, Ciclev10012677m.g, Ciclev10012695m.g, Ciclev10012705m.g, Ciclev10012716m.g,
Ciclev10012768m.g, Ciclev10012810m.g, Ciclev10012818m.g, Ciclev10012845m.g, Ciclev10012937m.g, Ciclev10012971m.g, Ciclev10012995m.g, Ciclev10013107m.g, Ciclev10013116m.g, Ciclev10013130m.g, Ciclev10013244m.g, Ciclev10013277m.g, Ciclev10013387m.g, Ciclev10013405m.g, Ciclev10013411m.g, Ciclev10013417m.g, Ciclev10013541m.g, Ciclev10013550m.g, Ciclev10013560m.g, Ciclev10013562m.g, Ciclev10013633m.g, Ciclev10013649m.g, Ciclev10013656m.g, Ciclev10013687m.g, Ciclev10013694m.g,
Ciclev10013736m.g, Ciclev10013759m.g, Ciclev10013761m.g, Ciclev10013772m.g, Ciclev10013780m.g, Ciclev10013848m.g, Ciclev10013870m.g, Ciclev10013880m.g, Ciclev10013886m.g, Ciclev10013888m.g, Ciclev10013889m.g, Ciclev10013897m.g, Ciclev10013909m.g, Ciclev10013972m.g, Ciclev10013990m.g, Ciclev10014079m.g, Ciclev10014083m.g, Ciclev10014097m.g, Ciclev10014124m.g, Ciclev10014220m.g, Ciclev10014232m.g, Ciclev10014254m.g, Ciclev10014300m.g, Ciclev10014400m.g, Ciclev10014437m.g,
Ciclev10014450m.g, Ciclev10014483m.g, Ciclev10014540m.g, Ciclev10014680m.g, Ciclev10014698m.g, Ciclev10014703m.g, Ciclev10014778m.g, Ciclev10014795m.g, Ciclev10014807m.g, Ciclev10014855m.g, Ciclev10014944m.g, Ciclev10014958m.g, Ciclev10014962m.g, Ciclev10015116m.g, Ciclev10015128m.g, Ciclev10015185m.g, Ciclev10015347m.g, Ciclev10015391m.g, Ciclev10015442m.g, Ciclev10015469m.g, Ciclev10015510m.g, Ciclev10015527m.g, Ciclev10015537m.g, Ciclev10015579m.g, Ciclev10015629m.g,
Ciclev10015656m.g, Ciclev10015826m.g, Ciclev10015838m.g, Ciclev10016066m.g, Ciclev10016069m.g, Ciclev10016126m.g, Ciclev10016191m.g, Ciclev10016214m.g, Ciclev10016224m.g, Ciclev10016236m.g, Ciclev10016356m.g, Ciclev10016463m.g, Ciclev10016556m.g, Ciclev10016599m.g, Ciclev10016643m.g, Ciclev10016688m.g, Ciclev10016755m.g, Ciclev10016847m.g, Ciclev10016927m.g, Ciclev10017045m.g, Ciclev10017174m.g, Ciclev10017219m.g, Ciclev10017221m.g, Ciclev10017245m.g, Ciclev10017246m.g,
Ciclev10017306m.g, Ciclev10017350m.g, Ciclev10017387m.g, Ciclev10017493m.g, Ciclev10017502m.g, Ciclev10017511m.g, Ciclev10017533m.g, Ciclev10017554m.g, Ciclev10017586m.g, Ciclev10017632m.g, Ciclev10017648m.g, Ciclev10017650m.g, Ciclev10017652m.g, Ciclev10017668m.g, Ciclev10017712m.g, Ciclev10017720m.g, Ciclev10017788m.g, Ciclev10017823m.g, Ciclev10017882m.g, Ciclev10017890m.g, Ciclev10017936m.g, Ciclev10017958m.g, Ciclev10017986m.g, Ciclev10017994m.g, Ciclev10018000m.g,
Ciclev10018003m.g, Ciclev10018097m.g, Ciclev10018115m.g, Ciclev10018123m.g, Ciclev10018209m.g, Ciclev10018233m.g, Ciclev10018254m.g, Ciclev10018318m.g, Ciclev10018327m.g, Ciclev10018477m.g, Ciclev10018514m.g, Ciclev10018645m.g, Ciclev10018692m.g, Ciclev10018715m.g, Ciclev10018833m.g, Ciclev10018844m.g, Ciclev10018866m.g, Ciclev10018876m.g, Ciclev10018930m.g, Ciclev10018934m.g, Ciclev10018939m.g, Ciclev10019005m.g, Ciclev10019014m.g, Ciclev10019016m.g, Ciclev10019077m.g,
Ciclev10019222m.g, Ciclev10019230m.g, Ciclev10019231m.g, Ciclev10019278m.g, Ciclev10019321m.g, Ciclev10019326m.g, Ciclev10019374m.g, Ciclev10019400m.g, Ciclev10019448m.g, Ciclev10019470m.g, Ciclev10019534m.g, Ciclev10019565m.g, Ciclev10019573m.g, Ciclev10019657m.g, Ciclev10019688m.g, Ciclev10019790m.g, Ciclev10019852m.g, Ciclev10019883m.g, Ciclev10019950m.g, Ciclev10019975m.g, Ciclev10020039m.g, Ciclev10020110m.g, Ciclev10020175m.g, Ciclev10020232m.g, Ciclev10020352m.g,
Ciclev10020368m.g, Ciclev10020399m.g, Ciclev10020527m.g, Ciclev10020604m.g, Ciclev10020620m.g, Ciclev10020691m.g, Ciclev10020741m.g, Ciclev10020923m.g, Ciclev10020949m.g, Ciclev10021006m.g, Ciclev10021040m.g, Ciclev10021087m.g, Ciclev10021096m.g, Ciclev10021105m.g, Ciclev10021220m.g, Ciclev10021261m.g, Ciclev10021316m.g, Ciclev10021389m.g, Ciclev10021450m.g, Ciclev10021518m.g, Ciclev10021546m.g, Ciclev10021567m.g, Ciclev10021622m.g, Ciclev10021832m.g, Ciclev10021874m.g,
Ciclev10021946m.g, Ciclev10021956m.g, Ciclev10022085m.g, Ciclev10022220m.g, Ciclev10022254m.g, Ciclev10022296m.g, Ciclev10022362m.g, Ciclev10022419m.g, Ciclev10022424m.g, Ciclev10022536m.g, Ciclev10022542m.g, Ciclev10022548m.g, Ciclev10022576m.g, Ciclev10022594m.g, Ciclev10022675m.g, Ciclev10022731m.g, Ciclev10022734m.g, Ciclev10022762m.g, Ciclev10022763m.g, Ciclev10022894m.g, Ciclev10022924m.g, Ciclev10023021m.g, Ciclev10023045m.g, Ciclev10023060m.g, Ciclev10023108m.g,
Ciclev10023194m.g, Ciclev10023209m.g, Ciclev10023278m.g, Ciclev10023282m.g, Ciclev10023302m.g, Ciclev10023315m.g, Ciclev10023333m.g, Ciclev10023336m.g, Ciclev10023340m.g, Ciclev10023365m.g, Ciclev10023390m.g, Ciclev10023392m.g, Ciclev10023402m.g, Ciclev10023432m.g, Ciclev10023444m.g, Ciclev10023475m.g, Ciclev10023476m.g, Ciclev10023532m.g, Ciclev10023536m.g, Ciclev10023567m.g, Ciclev10023596m.g, Ciclev10023605m.g, Ciclev10023610m.g, Ciclev10023688m.g, Ciclev10023701m.g,
Ciclev10023781m.g, Ciclev10023803m.g, Ciclev10023890m.g, Ciclev10023953m.g, Ciclev10023954m.g, Ciclev10023960m.g, Ciclev10023962m.g, Ciclev10023969m.g, Ciclev10023996m.g, Ciclev10024060m.g, Ciclev10024080m.g, Ciclev10024110m.g, Ciclev10024145m.g, Ciclev10024187m.g, Ciclev10024227m.g, Ciclev10024277m.g, Ciclev10024312m.g, Ciclev10024314m.g, Ciclev10024315m.g, Ciclev10024318m.g, Ciclev10024340m.g, Ciclev10024428m.g, Ciclev10024446m.g, Ciclev10024458m.g, Ciclev10024484m.g,
Ciclev10024512m.g, Ciclev10024528m.g, Ciclev10024541m.g, Ciclev10024543m.g, Ciclev10024584m.g, Ciclev10024588m.g, Ciclev10024687m.g, Ciclev10024699m.g, Ciclev10024729m.g, Ciclev10024779m.g, Ciclev10024873m.g, Ciclev10024877m.g, Ciclev10024924m.g, Ciclev10024928m.g, Ciclev10024939m.g, Ciclev10025029m.g, Ciclev10025057m.g, Ciclev10025103m.g, Ciclev10025108m.g, Ciclev10025152m.g, Ciclev10025206m.g, Ciclev10025207m.g, Ciclev10025246m.g, Ciclev10025268m.g, Ciclev10025269m.g,
Ciclev10025417m.g, Ciclev10025428m.g, Ciclev10025630m.g, Ciclev10025685m.g, Ciclev10025690m.g, Ciclev10025703m.g, Ciclev10025744m.g, Ciclev10025758m.g, Ciclev10025762m.g, Ciclev10025792m.g, Ciclev10025804m.g, Ciclev10025851m.g, Ciclev10025905m.g, Ciclev10025931m.g, Ciclev10025979m.g, Ciclev10025986m.g, Ciclev10026181m.g, Ciclev10026291m.g, Ciclev10026350m.g, Ciclev10026365m.g, Ciclev10026383m.g, Ciclev10026391m.g, Ciclev10026439m.g, Ciclev10026517m.g, Ciclev10026655m.g,
Ciclev10026672m.g, Ciclev10026688m.g, Ciclev10026788m.g, Ciclev10026841m.g, Ciclev10026848m.g, Ciclev10026863m.g, Ciclev10026954m.g, Ciclev10026994m.g, Ciclev10026997m.g, Ciclev10027039m.g, Ciclev10027066m.g, Ciclev10027075m.g, Ciclev10027107m.g, Ciclev10027111m.g, Ciclev10027133m.g, Ciclev10027180m.g, Ciclev10027186m.g, Ciclev10027190m.g, Ciclev10027204m.g, Ciclev10027241m.g, Ciclev10027258m.g, Ciclev10027342m.g, Ciclev10027346m.g, Ciclev10027379m.g, Ciclev10027445m.g,
Ciclev10027474m.g, Ciclev10027483m.g, Ciclev10027569m.g, Ciclev10027680m.g, Ciclev10027694m.g, Ciclev10027721m.g, Ciclev10027726m.g, Ciclev10027752m.g, Ciclev10027755m.g, Ciclev10027760m.g, Ciclev10027763m.g, Ciclev10027776m.g, Ciclev10027867m.g, Ciclev10027871m.g, Ciclev10027979m.g, Ciclev10027999m.g, Ciclev10028056m.g, Ciclev10028122m.g, Ciclev10028143m.g, Ciclev10028168m.g, Ciclev10028276m.g, Ciclev10028349m.g, Ciclev10028378m.g, Ciclev10028404m.g, Ciclev10028409m.g,
Ciclev10028428m.g, Ciclev10028445m.g, Ciclev10028530m.g, Ciclev10028561m.g, Ciclev10028564m.g, Ciclev10028571m.g, Ciclev10028601m.g, Ciclev10028624m.g, Ciclev10028752m.g, Ciclev10028815m.g, Ciclev10028818m.g, Ciclev10028843m.g, Ciclev10028858m.g, Ciclev10028892m.g, Ciclev10028960m.g, Ciclev10028999m.g, Ciclev10029031m.g, Ciclev10029047m.g, Ciclev10029098m.g, Ciclev10029121m.g, Ciclev10029216m.g, Ciclev10029222m.g, Ciclev10029236m.g, Ciclev10029241m.g, Ciclev10029299m.g,
Ciclev10029360m.g, Ciclev10029362m.g, Ciclev10029379m.g, Ciclev10029380m.g, Ciclev10029394m.g, Ciclev10029483m.g, Ciclev10029506m.g, Ciclev10029520m.g, Ciclev10029531m.g, Ciclev10029537m.g, Ciclev10029564m.g, Ciclev10029569m.g, Ciclev10029606m.g, Ciclev10029617m.g, Ciclev10029652m.g, Ciclev10029783m.g, Ciclev10029922m.g, Ciclev10029936m.g, Ciclev10029960m.g, Ciclev10029962m.g, Ciclev10029992m.g, Ciclev10029998m.g, Ciclev10029999m.g, Ciclev10030002m.g, Ciclev10030031m.g,
Ciclev10030080m.g, Ciclev10030081m.g, Ciclev10030245m.g, Ciclev10030288m.g, Ciclev10030351m.g, Ciclev10030362m.g, Ciclev10030402m.g, Ciclev10030432m.g, Ciclev10030437m.g, Ciclev10030514m.g, Ciclev10030528m.g, Ciclev10030556m.g, Ciclev10030581m.g, Ciclev10030587m.g, Ciclev10030614m.g, Ciclev10030662m.g, Ciclev10030768m.g, Ciclev10030776m.g, Ciclev10030820m.g, Ciclev10030834m.g, Ciclev10030877m.g, Ciclev10030886m.g, Ciclev10031052m.g, Ciclev10031068m.g, Ciclev10031090m.g,
Ciclev10031113m.g, Ciclev10031264m.g, Ciclev10031320m.g, Ciclev10031331m.g, Ciclev10031369m.g, Ciclev10031375m.g, Ciclev10031450m.g, Ciclev10031487m.g, Ciclev10031551m.g, Ciclev10031678m.g, Ciclev10031694m.g, Ciclev10031742m.g, Ciclev10031789m.g, Ciclev10031826m.g, Ciclev10031872m.g, Ciclev10031891m.g, Ciclev10031922m.g, Ciclev10031969m.g, Ciclev10032446m.g, Ciclev10032464m.g, Ciclev10032614m.g, Ciclev10032618m.g, Ciclev10032633m.g, Ciclev10032655m.g, Ciclev10032679m.g,
Ciclev10032716m.g, Ciclev10032722m.g, Ciclev10032759m.g, Ciclev10032797m.g, Ciclev10032828m.g, Ciclev10032834m.g, Ciclev10032885m.g, Ciclev10032901m.g, Ciclev10033072m.g, Ciclev10033152m.g, Ciclev10033184m.g, Ciclev10033196m.g, Ciclev10033206m.g, Ciclev10033241m.g, Ciclev10033243m.g, Ciclev10033266m.g, Ciclev10033270m.g, Ciclev10033283m.g, Ciclev10033304m.g, Ciclev10033324m.g, Ciclev10033335m.g, Ciclev10033338m.g, Ciclev10033364m.g, Ciclev10033366m.g, Ciclev10033395m.g,
Ciclev10033398m.g, Ciclev10033449m.g, Ciclev10033480m.g, Ciclev10033492m.g, Ciclev10033500m.g, Ciclev10033546m.g, Ciclev10033559m.g, Ciclev10033652m.g, Ciclev10033660m.g, Ciclev10033673m.g, Ciclev10033758m.g, Ciclev10033778m.g, Ciclev10033896m.g, Ciclev10033938m.g, Ciclev10033944m.g, Ciclev10033956m.g

Regulon: Ciclev10016982m.g targets
